A KEGG organism pathway
Organism: Heterobasidion irregulare (Eukaryotes > Fungi > Basidiomycetes > Agaricomycetes)
Projected from a reference pathway through KEGG orthologs, so not all of it need apply to this organism.
Only part of this genome's gene assignments is listed here.

Reactions:
  L-Tyrosine => L-Tyrosyl-tRNA(Tyr). ATP + L-Tyrosine + tRNA(Tyr) <=> AMP + Diphosphate + L-Tyrosyl-tRNA(Tyr) (R02918, EC 6.1.1.1). Catalysed by tyrosyl-tRNA synthetase: HETIRDRAFT_319562, HETIRDRAFT_389454.
  L-Alanine => L-Alanyl-tRNA. ATP + L-Alanine + tRNA(Ala) <=> AMP + Diphosphate + L-Alanyl-tRNA (R03038, EC 6.1.1.7). Catalysed by alanyl-tRNA synthetase: HETIRDRAFT_150930, HETIRDRAFT_476425.
  L-Arginine => L-Arginyl-tRNA(Arg). ATP + L-Arginine + tRNA(Arg) <=> AMP + Diphosphate + L-Arginyl-tRNA(Arg) (R03646, EC 6.1.1.19). Catalysed by arginyl-tRNA synthetase: HETIRDRAFT_326259.
  L-Asparagine => L-Asparaginyl-tRNA(Asn). ATP + L-Asparagine + tRNA(Asn) <=> AMP + Diphosphate + L-Asparaginyl-tRNA(Asn) (R03648, EC 6.1.1.22). Catalysed by asparaginyl-tRNA synthetase: HETIRDRAFT_157725, HETIRDRAFT_382510.
  L-Asparaginyl-tRNA(Asn) => L-Aspartyl-tRNA(Asn). L-Asparaginyl-tRNA(Asn) + L-Glutamate + Orthophosphate + ADP <=> L-Aspartyl-tRNA(Asn) + L-Glutamine + ATP + H2O (R04212, EC 6.3.5.6). Catalysed by aspartyl-tRNA(Asn)/glutamyl-tRNA(Gln) amidotransferase subunit A: HETIRDRAFT_323637; aspartyl-tRNA(Asn)/glutamyl-tRNA(Gln) amidotransferase subunit B: HETIRDRAFT_312503.
  L-Cysteine => L-Cysteinyl-tRNA(Cys). ATP + L-Cysteine + tRNA(Cys) <=> AMP + Diphosphate + L-Cysteinyl-tRNA(Cys) (R03650, EC 6.1.1.16). Catalysed by cysteinyl-tRNA synthetase: HETIRDRAFT_476321.
  L-Glutamine => Glutaminyl-tRNA. ATP + L-Glutamine + tRNA(Gln) <=> AMP + Diphosphate + Glutaminyl-tRNA (R03652, EC 6.1.1.18). Catalysed by glutaminyl-tRNA synthetase: HETIRDRAFT_312851.
  Glutaminyl-tRNA => L-Glutamyl-tRNA(Gln). Glutaminyl-tRNA + L-Glutamate + Orthophosphate + ADP <=> L-Glutamyl-tRNA(Gln) + L-Glutamine + ATP + H2O (R03905, EC 6.3.5.7). Catalysed by aspartyl-tRNA(Asn)/glutamyl-tRNA(Gln) amidotransferase subunit A: HETIRDRAFT_323637; aspartyl-tRNA(Asn)/glutamyl-tRNA(Gln) amidotransferase subunit B: HETIRDRAFT_312503.
  Glycine => Glycyl-tRNA(Gly). ATP + Glycine + tRNA(Gly) <=> AMP + Diphosphate + Glycyl-tRNA(Gly) (R03654, EC 6.1.1.14). Catalysed by glycyl-tRNA synthetase: HETIRDRAFT_67829.
  L-Histidine => L-Histidyl-tRNA(His). ATP + L-Histidine + tRNA(His) <=> AMP + Diphosphate + L-Histidyl-tRNA(His) (R03655, EC 6.1.1.21). Catalysed by histidyl-tRNA synthetase: HETIRDRAFT_468302.
  L-Isoleucine => L-Isoleucyl-tRNA(Ile). ATP + L-Isoleucine + tRNA(Ile) <=> AMP + Diphosphate + L-Isoleucyl-tRNA(Ile) (R03656, EC 6.1.1.5). Catalysed by isoleucyl-tRNA synthetase: HETIRDRAFT_156959, HETIRDRAFT_319333.
  L-Leucine => L-Leucyl-tRNA. ATP + L-Leucine + tRNA(Leu) <=> AMP + Diphosphate + L-Leucyl-tRNA (R03657, EC 6.1.1.4). Catalysed by leucyl-tRNA synthetase: HETIRDRAFT_386267.
  L-Lysine => L-Lysyl-tRNA. ATP + L-Lysine + tRNA(Lys) <=> AMP + Diphosphate + L-Lysyl-tRNA (R03658, EC 6.1.1.6). Catalysed by lysyl-tRNA synthetase, class II: HETIRDRAFT_477016.
  L-Methionine => L-Methionyl-tRNA. ATP + L-Methionine + tRNA(Met) <=> AMP + Diphosphate + L-Methionyl-tRNA (R03659, EC 6.1.1.10). Catalysed by methionyl-tRNA synthetase: HETIRDRAFT_458559.
  L-Methionyl-tRNA + 10-Formyltetrahydrofolate <=> Tetrahydrofolate + N-Formylmethionyl-tRNA (R03940, EC 2.1.2.9). Catalysed by methionyl-tRNA formyltransferase: HETIRDRAFT_479047.
  L-Phenylalanine => L-Phenylalanyl-tRNA(Phe). ATP + L-Phenylalanine + tRNA(Phe) <=> AMP + Diphosphate + L-Phenylalanyl-tRNA(Phe) (R03660, EC 6.1.1.20). Catalysed by phenylalanyl-tRNA synthetase alpha chain: HETIRDRAFT_309407, HETIRDRAFT_472263; phenylalanyl-tRNA synthetase beta chain: HETIRDRAFT_381185.
  L-Proline => L-Prolyl-tRNA(Pro). ATP + L-Proline + tRNA(Pro) <=> AMP + Diphosphate + L-Prolyl-tRNA(Pro) (R03661, EC 6.1.1.15). Catalysed by prolyl-tRNA synthetase: HETIRDRAFT_330361.
  L-Serine => L-Seryl-tRNA(Ser). ATP + L-Serine + tRNA(Ser) <=> AMP + Diphosphate + L-Seryl-tRNA(Ser) (R03662, EC 6.1.1.11). Catalysed by seryl-tRNA synthetase: HETIRDRAFT_147914, HETIRDRAFT_413413.
  L-Threonine => L-Threonyl-tRNA(Thr). ATP + L-Threonine + tRNA(Thr) <=> AMP + Diphosphate + L-Threonyl-tRNA(Thr) (R03663, EC 6.1.1.3). Catalysed by threonyl-tRNA synthetase: HETIRDRAFT_65578.
  L-Tryptophan => L-Tryptophanyl-tRNA(Trp). ATP + L-Tryptophan + tRNA(Trp) <=> AMP + Diphosphate + L-Tryptophanyl-tRNA(Trp) (R03664, EC 6.1.1.2). Catalysed by tryptophanyl-tRNA synthetase: HETIRDRAFT_101099, HETIRDRAFT_432147.
  L-Valine => L-Valyl-tRNA(Val). ATP + L-Valine + tRNA(Val) <=> AMP + Diphosphate + L-Valyl-tRNA(Val) (R03665, EC 6.1.1.9). Catalysed by valyl-tRNA synthetase: HETIRDRAFT_389466.
  L-Aspartate => L-Aspartyl-tRNA(Asp). tRNA(Asp) + L-Aspartate + ATP <=> L-Aspartyl-tRNA(Asp) + Diphosphate + AMP (R05577, EC 6.1.1.12). Catalysed by aspartyl-tRNA synthetase: HETIRDRAFT_472909; aspartyl-tRNA synthetase: HETIRDRAFT_437829.
  L-Glutamate => L-Glutamyl-tRNA(Glu). tRNA(Glu) + L-Glutamate + ATP <=> L-Glutamyl-tRNA(Glu) + Diphosphate + AMP (R05578, EC 6.1.1.17). Catalysed by glutamyl-tRNA synthetase: HETIRDRAFT_308400, HETIRDRAFT_380383.
  L-Serine => L-Seryl-tRNA(Sec). ATP + L-Serine + tRNA(Sec) <=> AMP + Diphosphate + L-Seryl-tRNA(Sec) (R08218, EC 6.1.1.11). Catalysed by seryl-tRNA synthetase: HETIRDRAFT_147914, HETIRDRAFT_413413.

Name of this pathway: Aminoacyl-tRNA biosynthesis - Heterobasidion irregulare
KEGG pathway hir00970
Class: Genetic Information Processing > Translation
